# Taf5l
Organism: Mus musculus (translated from human by orthology)
Identifier: Q91WQ5
Protein name: TAF5-like RNA polymerase II p300/CBP-associated factor-associated factor 65 kDa subunit 5L

Regulation collected from pathway and interaction resources:
1. Signalling regulators without a cited paper, each activates Taf5l: Csnk2a1 [Wang]
2. Ar (Androgen receptor) regulates transcription of Taf5l [HTRIdb; PMID 20610535]
3. Transcription factors without a cited paper, each regulates transcription of Taf5l: E2f1 [PAZAR, RegNetwork, TRED, DoRothEA confidence A]